Entner-Doudoroff pathway in Helicobacter heilmannii

Class: Carbohydrate metabolism. Proteins placed by automatic annotation (unreviewed entries).

Member: phosphogluconate dehydratase (EC 4.2.1.12). Genes: edd (HHE01_14670, A0A0K2Y3U6), edd (HHE01_00490, A0A0K2Y7A9)
  6-phospho-D-gluconate = 2-dehydro-3-deoxy-6-phospho-D-gluconate + H2O [RHEA:17277]
